DTTP biosynthesis in Cellulomonas shaoxiangyii

Class: Pyrimidine metabolism. Proteins placed by automatic annotation (unreviewed entries).

Member: thymidylate synthase (FAD) (EC 2.1.1.148). Genes: thyX (E5225_05420, A0A4P7SK21)
  dUMP + (6R)-5,10-methylene-5,6,7,8-tetrahydrofolate + NADPH + H(+) = dTMP + (6S)-5,6,7,8-tetrahydrofolate + NADP(+) [RHEA:29043]
